Organism: Lupinus albus
Source: MapMan bin assignment (PLAZA 5.0)

Genes assigned to this bin (2):
- Lalb_Chr03g0030271
- Lalb_Chr19g0134621

MapMan bin: Protein biosynthesis > ribosome biogenesis > small ribosomal subunit (SSU) > SSU processome > pre-40S ribosomal subunit nuclear assembly > UtpB module > assembly factor (UTP18)
Identifier: 17.1.3.2.1.3.1
Parent bin: Protein biosynthesis > ribosome biogenesis > small ribosomal subunit (SSU) > SSU processome > pre-40S ribosomal subunit nuclear assembly > UtpB module
